L-rhamnose degradation in Paenibacillus vortex V453

Class: Carbohydrate degradation. Proteins placed by automatic annotation (unreviewed entries).

Sub-pathway: glycerone phosphate from L-rhamnose
Step 1 of 3: L-rhamnose isomerase (EC 5.3.1.14). Genes: rhaA (PVOR_21234, A0A2R9SR97)
  L-rhamnopyranose = L-rhamnulose [RHEA:23160]
